colanic acid building blocks biosynthesis

Organism: Escherichia coli Nissle 1917
Source: ECOL316435-WGSCyc 22.0 (computationally predicted pathway/genome database)

Identifier: COLANSYN-PWY
Pathway class: Carbohydrates Biosynthesis
Sub-pathways: UDP-α-D-glucuronate biosynthesis (from UDP-glucose); UDP-D-galactose biosynthesis; UDP-glucose biosynthesis; GDP-mannose biosynthesis; GDP-L-fucose biosynthesis I (from GDP-D-mannose)
Evidence: computational

Reactions in order:
[UDP-glucose biosynthesis]
1. β-D-glucose 6-phosphate <=> α-D-glucose 6-phosphate (EC 5.1.3.15; GLUCOSE-6-PHOSPHATE-1-EPIMERASE-RXN; spontaneous)
2. α-D-glucose 6-phosphate <=> α-D-glucose 1-phosphate (EC 5.4.2.2; PHOSPHOGLUCMUT-RXN)
   enzyme: Phosphoglucomutase, encoded by GNBM-1774
3. H+ + α-D-glucose 1-phosphate + UTP <=> UDP-D-glucose + diphosphate (EC 2.7.7.9; GLUC1PURIDYLTRANS-RXN)
   enzyme: UTP--glucose-1-phosphate uridylyltransferase, encoded by GNBM-4672, GNBM-2516
[UDP-α-D-glucuronate biosynthesis (from UDP-glucose)]
4. UDP-D-glucose + H2O + 2 NAD+ => 3 H+ + UDP-α-D-glucuronate + 2 NADH (EC 1.1.1.22; UGD-RXN)
   enzyme: UDP-glucose dehydrogenase, encoded by GNBM-1139, GNBM-17, GNBM-3572
[UDP-D-galactose biosynthesis]
5. UDP-D-glucose <=> UDP-α-D-galactose (EC 5.1.3.2; UDPGLUCEPIM-RXN)
   enzyme: UDP-glucose 4-epimerase, encoded by GNBM-4666
   enzyme: UDP-N-acetylglucosamine 4-epimerase) / UDP-glucose 4-epimerase, encoded by GNBM-1837
[GDP-mannose biosynthesis]
6. β-D-glucose 6-phosphate <=> D-fructose 6-phosphate (EC 5.3.1.9; PGLUCISOM-RXN)
   no enzyme is linked to this step in the database
7. D-fructose 6-phosphate <=> α-D-mannose-6-phosphate (EC 5.3.1.8; MANNPISOM-RXN)
   enzyme: Mannose-1-phosphate guanylyltransferase (GDP), encoded by GNBM-21, GNBM-4664
   enzyme: Mannose-6-phosphate isomerase, encoded by GNBM-643
8. α-D-mannose-6-phosphate => α-D-mannose 1-phosphate (EC 5.4.2.8; PHOSMANMUT-RXN)
   enzyme: Phosphomannomutase, encoded by GNBM-4853, GNBM-19
9. H+ + α-D-mannose 1-phosphate + GTP => GDP-α-D-mannose + diphosphate (EC 2.7.7.13; 2.7.7.13-RXN)
   no enzyme is linked to this step in the database
[GDP-L-fucose biosynthesis I (from GDP-D-mannose)]
10. GDP-α-D-mannose => GDP-4-dehydro-6-deoxy-α-D-mannose + H2O (EC 4.2.1.47; GDPMANDEHYDRA-RXN)
   enzyme: GDP-mannose 4,6-dehydratase, encoded by GNBM-25
11. GDP-4-dehydro-6-deoxy-α-D-mannose + NADPH + H+ => GDP-β-L-fucose + NADP+ (EC 1.1.1.271; 1.1.1.271-RXN)
   enzyme: GDP-L-fucose synthetase, encoded by GNBM-24

Genes (15): GNBM-1774, GNBM-4672, GNBM-2516, GNBM-1139, GNBM-17, GNBM-3572, GNBM-4666, GNBM-1837, GNBM-21, GNBM-4664, GNBM-643, GNBM-4853, GNBM-19, GNBM-25, GNBM-24
